D-Amino acid metabolism - Streptomyces griseorubiginosus
KEGG pathway sge00470
Organism: Streptomyces griseorubiginosus (Prokaryotes > Bacteria > Actinomycetota > Streptomyces)
Projected from a reference pathway through KEGG orthologs, so not all of it need apply to this organism.
Class: Metabolism > Metabolism of other amino acids

## Reactions
* cis-4-Hydroxy-D-proline => 1-Pyrroline-4-hydroxy-2-carboxylate. cis-4-Hydroxy-D-proline + Acceptor <=> 1-Pyrroline-4-hydroxy-2-carboxylate + Reduced acceptor (R11428, EC 1.5.99.-). Catalysed by D-hydroxyproline dehydrogenase subunit beta: hcnC_1 (DWG14_01913); D-hydroxyproline dehydrogenase subunit alpha: hcnB (DWG14_01915).
* 1-Pyrroline-4-hydroxy-2-carboxylate => 2,5-Dioxopentanoate. 1-Pyrroline-4-hydroxy-2-carboxylate + H2O <=> 2,5-Dioxopentanoate + Ammonia (R02280, EC 3.5.4.22). Catalysed by 1-pyrroline-4-hydroxy-2-carboxylate deaminase: dapA_1 (DWG14_01916).
* D-Arginine => D-Ornithine. D-Arginine + H2O <=> D-Ornithine + Urea (R02458, EC 3.5.3.10). Catalysed by guanidinobutyrase / D-arginase: gbh (DWG14_05339).
* L-Alanine <=> D-Alanine (R00401, EC 5.1.1.1). Catalysed by alanine racemase: alr (DWG14_03395).
* D-Alanine => D-Alanyl-D-alanine. ATP + 2 D-Alanine <=> ADP + Orthophosphate + D-Alanyl-D-alanine (R01150, EC 6.3.2.4). Catalysed by D-alanine-D-alanine ligase: ddl (DWG14_02497).
* D-Glutamine => D-Glutamate. D-Glutamine + H2O <=> D-Glutamate + Ammonia (R01579, EC 3.5.1.2). Catalysed by glutaminase: glsA (DWG14_07749); phosphoribosylformylglycinamidine synthase subunit PurQ / glutaminase: purQ (DWG14_04457).
* D-Glutamate => UDP-N-acetylmuramoyl-L-alanyl-D-glutamate. ATP + UDP-N-acetylmuramoyl-L-alanine + D-Glutamate <=> ADP + Orthophosphate + UDP-N-acetylmuramoyl-L-alanyl-D-glutamate (R02783, EC 6.3.2.9). Catalysed by UDP-N-acetylmuramoylalanine--D-glutamate ligase: murD_1 (DWG14_06247).
* L-Glutamate <=> D-Glutamate (R00260, EC 5.1.1.3). Catalysed by glutamate racemase: murI (DWG14_07671).
* L-Proline <=> D-Proline (R01255, EC 5.1.1.4). Catalysed by proline racemase: DWG14_01917.
* LL-2,6-Diaminoheptanedioate <=> meso-2,6-Diaminoheptanedioate (R02735, EC 5.1.1.7). Catalysed by diaminopimelate epimerase: dapF (DWG14_02248).
* meso-2,6-Diaminoheptanedioate => L-Lysine. meso-2,6-Diaminoheptanedioate <=> L-Lysine + CO2 (R00451, EC 4.1.1.20). Catalysed by diaminopimelate decarboxylase: lysA_1 (DWG14_02790), lysA_2 (DWG14_05005), lysA_3 (DWG14_08224).
